Lipoprotein biosynthesis (N-acyl transfer) in Thiohalospira halophila DSM 15071

Class: Protein modification. Proteins placed by automatic annotation (unreviewed entries).

Member: apolipoprotein N-acyltransferase (EC 2.3.1.269). Genes: lnt (SAMN05660831_01334, A0A1I1R7V8)
  N-terminal S-1,2-diacyl-sn-glyceryl-L-cysteinyl-[lipoprotein] + a glycerophospholipid = N-acyl-S-1,2-diacyl-sn-glyceryl-L-cysteinyl-[lipoprotein] + a 2-acyl-sn-glycero-3-phospholipid + H(+) [RHEA:48228]
